A KEGG organism pathway
Organism: Pteropus vampyrus (large flying fox) (Eukaryotes > Animals > Mammals > Chiroptera)
Genes are placed on KEGG's reference pathway by orthology. The organism may not use every step.

Interactions and regulation (reference wiring, genes placed by orthology)
* Key: -> activation, -| inhibition, => induced expression, =| repressed expression, --- binding, -+- dissociation, ..> indirect effect, -/- lost interaction, ... state change.
* TLR2 -> MYD88
* MYD88 -> IRAK4/IRAK1/105310642 [IRAK1]
* IRAK4/IRAK1/105310642 [IRAK1] -> TAB1/TAB2
* NFKB1/RELA -+- NFKBIB/NFKBIA/NFKBIE
* NFKB1/RELA => TNF; IL6
* FAS -> FADD
* FADD -> CASP8
* CASP8 -> CASP3; BID
* BID -> BAX/105301000 [BAK]/111728746 [BAK]
* BAX/105301000 [BAK]/111728746 [BAK] -> 105293163 [CYC] (indirect effect)
* 105293163 [CYC] -> APAF1
* APAF1 -> CASP9
* CASP9 -> CASP3
* EIF2AK2 -> FADD
* RIGI -> MAVS
* MAVS -> the complex of TRAF6 + MAP3K7 + TAB1/TAB2; TRAF3
* the complex of TRAF6 + MAP3K7 + TAB1/TAB2 -> CHUK/IKBKB/IKBKG (phosphorylation)
* CHUK/IKBKB/IKBKG phosphorylates NFKBIB/NFKBIA/NFKBIE
* TRAF3 -> the complex of TBK1 + IKBKE
* the complex of TBK1 + IKBKE -> IRF7; IRF3 (phosphorylation)
* IRF3 => 105298437 [IFNA] group (105298437 [IFNA], 105309143 [IFNA], 105309144 [IFNA], 105309148 [IFNA]); IFNB1
* IRF7 => 105298437 [IFNA] group; IFNB1
* IFNB1 group (IFNB1, 105298437 [IFNA], 105309143 [IFNA], 105309144 [IFNA], 105309148 [IFNA]) -> IFNAR1/IFNAR2
* IFNAR1/IFNAR2 -> JAK1; TYK2
* JAK1 -> the complex of STAT1 + STAT2 + IRF9
* the complex of STAT1 + STAT2 + IRF9 => EIF2AK2; OAS2/105289237 [OAS]; IRF7; 105292357 [CXCL10]; ISG15
* TYK2 -> the complex of STAT1 + STAT2 + IRF9
* the complex of TAP1/TAP2 + TAPBP --- the complex of PDIA3 + CALR
* the complex of PDIA3 + CALR --- 105293481 [MHC1] group (105293481 [MHC1], 105305341 [MHC1], 105309601 [MHC1], 105309848 [MHC1], 105309864 [MHC1], 105310129 [MHC1], 105311725 [MHC1])
* 105293481 [MHC1] group --- B2M
* the complex of SIN3A + SAP30L/SAP30 + CIRSR + NCOR2 + HDAC1/HDAC2 -| RBPJ/RBPJL
* RBPJ/RBPJL => CR2; HES1; RUNX3; MYC
* USP7 -> TP53
* TP53 => CDKN1A; GADD45A/GADD45G/GADD45B; BAX; 105301000 [BAK]/111728746 [BAK]; DDB2; POLK
* TRAF3/TRAF5 -> PIK3CD group (PIK3CD, PIK3CA, PIK3CB, PIK3R2, PIK3R1, 105297140 [PIK3R1_2_3]); MAP3K14 (indirect effect)
* MAP3K14 -> CHUK (phosphorylation)
* CHUK -> RELB/NFKB2 (phosphorylation)
* RELB/NFKB2 => ENTPD3/ENTPD8/ENTPD1; CD40; CD44; ITGAL; CD58; ICAM1; VIM; TNFAIP3; BCL2
* PIK3CD group -> Phosphatidylinositol-3,4,5-trisphosphate
* Phosphatidylinositol-3,4,5-trisphosphate -> AKT3/AKT1/105300159 [AKT]
* NFKB1/RELA => ENTPD3/ENTPD8/ENTPD1; CD40; CD44; ITGAL; CD58; ICAM1; VIM; TNFAIP3; BCL2
* MDM2 -| TP53 (ubiquitination)
* TRADD -> MAP3K14 (indirect effect)
* TRADD -> the complex of TRAF6 + TAB1/TAB2 + MAP3K7; the complex of TRAF2 + RIPK1
* the complex of TRAF2 + RIPK1 -> MAP2K3/MAP2K6
* MAP2K3/MAP2K6 -> MAPK14/MAPK13/105308283 [P38] (phosphorylation)
* MAPK14/MAPK13/105308283 [P38] -> JUN (phosphorylation)
* JUN => ENTPD3/ENTPD8/ENTPD1; CD40; CD44; ITGAL; CD58; ICAM1; VIM; TNFAIP3; BCL2
* MAP3K7 -> CHUK/IKBKB/IKBKG; MAP2K4/MAP2K7 (phosphorylation)
* MAP2K4/MAP2K7 -> MAPK8/MAPK10/MAPK9 (phosphorylation)
* MAPK8/MAPK10/MAPK9 -> JUN (phosphorylation)
* NEDD4 -| LYN; SYK (ubiquitination)
* SYK -> PIK3CD group
* PIK3CD group -> RAC1
* LYN -> PIK3CD group
* JAK3 -> the complex of STAT1 + STAT3
* SKP2 -| CDKN1B (ubiquitination)
* CDKN1B -| the complex of CDK4/CDK6 + CCND2/CCND3/105307128 [CCND1]; the complex of CDK2 + CCNA1/CCNA2/CCNE2
* the complex of CDK2 + CCNA1/CCNA2/CCNE2 phosphorylates RB1
* RB1 -+- E2F1/E2F2/E2F3
* the complex of CDK4/CDK6 + CCND2/CCND3/105307128 [CCND1] phosphorylates RB1
* CDKN1A -| the complex of CDK4/CDK6 + CCND2/CCND3/105307128 [CCND1]; the complex of CDK2 + CCNA1/CCNA2/CCNE2
* SKP2 -> RB1 (ubiquitination)
* LYN -> the complex of BTK + BLNK
* LYN -> LYN (indirect effect)
* the complex of BTK + BLNK -> PLCG2
* PLCG2 -> D-myo-Inositol 1,4,5-trisphosphate
* SYK -> the complex of BTK + BLNK
* SYK -> SYK (indirect effect)

Genes
* PIK3CD (105307215): phosphatidylinositol 4,5-bisphosphate 3-kinase catalytic subunit delta isoform isoform X1 [K00922; EC 2.7.1.153]
* PIK3CA (105307575): phosphatidylinositol 4,5-bisphosphate 3-kinase catalytic subunit alpha isoform [K00922; EC 2.7.1.153]
* PIK3CB (105308956): phosphatidylinositol 4,5-bisphosphate 3-kinase catalytic subunit beta isoform isoform X2 [K00922; EC 2.7.1.153]
* ENTPD3 (105290332): ectonucleoside triphosphate diphosphohydrolase 3 [K01510; EC 3.6.1.5]
* ENTPD8 (105298553): ectonucleoside triphosphate diphosphohydrolase 8 isoform X1 [K01510; EC 3.6.1.5]
* ENTPD1 (105301362): ectonucleoside triphosphate diphosphohydrolase 1 isoform X1 [K01510; EC 3.6.1.5]
* APAF1 (105288270): apoptotic protease-activating factor 1 [K02084]
* CDK4 (105307393): cyclin-dependent kinase 4 isoform X2 [K02089; EC 2.7.11.22]
* CDK6 (105294446): cyclin-dependent kinase 6 isoform X1 [K02091; EC 2.7.11.22]
* BAX (105301762): apoptosis regulator BAX isoform X1 [K02159]
* BCL2 (105292717): apoptosis regulator Bcl-2 isoform X2 [K02161]
* CASP3 (105294710): caspase-3 [K02187; EC 3.4.22.56]
* CDK2 (105302600): cyclin-dependent kinase 2 isoform X1 [K02206; EC 2.7.11.22]
* FADD (105307475): FAS-associated death domain protein [K02373]
* NFKB1 (105293029): nuclear factor NF-kappa-B p105 subunit isoform X1 [K02580]
* NFKBIB (105300180): NF-kappa-B inhibitor beta [K02581]
* PIK3R2 (105296605): phosphatidylinositol 3-kinase regulatory subunit beta [K02649]
* 105297140: phosphatidylinositol 3-kinase regulatory subunit gamma isoform X1 [K02649]
* PIK3R1 (105299371): phosphatidylinositol 3-kinase regulatory subunit alpha isoform X3 [K02649]
* RIPK1 (105296778): receptor-interacting serine/threonine-protein kinase 1 [K02861; EC 2.7.11.1]
* PSMD2 (105307005): 26S proteasome non-ATPase regulatory subunit 2 [K03028]
* PSMD4 (105303837): 26S proteasome non-ATPase regulatory subunit 4 isoform X1 [K03029]
* PSMD14 (105291055): 26S proteasome non-ATPase regulatory subunit 14 [K03030]
* PSMD8 (105300193): 26S proteasome non-ATPase regulatory subunit 8 isoform X2 [K03031]
* PSMD1 (105306136): 26S proteasome non-ATPase regulatory subunit 1 [K03032]
* PSMD3 (105307510): 26S proteasome non-ATPase regulatory subunit 3 [K03033]
* PSMD12 (105297704): 26S proteasome non-ATPase regulatory subunit 12 isoform X1 [K03035]
* PSMD11 (105291960): 26S proteasome non-ATPase regulatory subunit 11 [K03036]
* PSMD6 (105290990): 26S proteasome non-ATPase regulatory subunit 6 isoform X1 [K03037]
* PSMD7 (105307210): 26S proteasome non-ATPase regulatory subunit 7 [K03038]
* PSMD13 (105309810): 26S proteasome non-ATPase regulatory subunit 13 [K03039]
* PSMC2 (105295499): 26S proteasome regulatory subunit 7 [K03061]
* PSMC1 (105290124): 26S proteasome regulatory subunit 4 [K03062]
* PSMC4 (105300217): 26S proteasome regulatory subunit 6B [K03063]
* PSMC6 (105309288): 26S proteasome regulatory subunit 10B [K03064]
* PSMC3 (105290037): 26S proteasome regulatory subunit 6A [K03065]
* PSMC5 (105297724): 26S proteasome regulatory subunit 8 isoform X1 [K03066]
* TNF (105305325): tumor necrosis factor [K03156]
* CD40 (105298191): tumor necrosis factor receptor superfamily member 5 isoform X1 [K03160]
* TRADD (105305700): tumor necrosis factor receptor type 1-associated DEATH domain protein [K03171]
* TRAF2 (105298613): TNF receptor-associated factor 2 [K03173; EC 2.3.2.27]
* TRAF3 (105299274): TNF receptor-associated factor 3 isoform X1 [K03174]
* TRAF6 (105290063): TNF receptor-associated factor 6 [K03175; EC 2.3.2.27]
* POLK (105302177): DNA polymerase kappa isoform X1 [K03511; EC 2.7.7.7]
* SKP2 (105307445): S-phase kinase-associated protein 2 isoform X2 [K03875]
* CR2 (105309560): complement receptor type 2 isoform X2 [K04012]
* MYC (105292561): myc proto-oncogene protein [K04377]
* FAS (105293104): tumor necrosis factor receptor superfamily member 6 isoform X5 [K04390]
* RAC1 (105294623): LOW QUALITY PROTEIN: ras-related C3 botulinum toxin substrate 1 [K04392]
* CASP8 (105298127): caspase-8 [K04398; EC 3.4.22.61]
* CASP9 (105294412): caspase-9 [K04399; EC 3.4.22.62]
* GADD45A (105295887): growth arrest and DNA damage-inducible protein GADD45 alpha [K04402]
* GADD45G (105300252): growth arrest and DNA damage-inducible protein GADD45 gamma [K04402]
* GADD45B (105300424): growth arrest and DNA damage-inducible protein GADD45 beta [K04402]
* TAB1 (105298074): TGF-beta-activated kinase 1 and MAP3K7-binding protein 1 [K04403]
* TAB2 (105289440): TGF-beta-activated kinase 1 and MAP3K7-binding protein 2 isoform X1 [K04404]
* MAP3K7 (105297002): mitogen-activated protein kinase kinase kinase 7 [K04427; EC 2.7.11.25]
* MAP2K4 (105291271): dual specificity mitogen-activated protein kinase kinase 4 isoform X4 [K04430; EC 2.7.12.2]
* MAP2K7 (105307700): dual specificity mitogen-activated protein kinase kinase 7 [K04431; EC 2.7.12.2]
* MAP2K3 (105304165): dual specificity mitogen-activated protein kinase kinase 3 [K04432; EC 2.7.12.2]
* MAP2K6 (105298936): dual specificity mitogen-activated protein kinase kinase 6 [K04433; EC 2.7.12.2]
* MAPK8 (105288933): mitogen-activated protein kinase 8 isoform X1 [K04440; EC 2.7.11.24]
* MAPK10 (105289628): mitogen-activated protein kinase 10 [K04440; EC 2.7.11.24]
* MAPK9 (105299978): mitogen-activated protein kinase 9 isoform X1 [K04440; EC 2.7.11.24]
* MAPK14 (105301035): mitogen-activated protein kinase 14 isoform X1 [K04441; EC 2.7.11.24]
* MAPK13 (105301036): mitogen-activated protein kinase 13 [K04441; EC 2.7.11.24]
* 105308283: mitogen-activated protein kinase 11 isoform X2 [K04441; EC 2.7.11.24]
* JUN (105303436): transcription factor AP-1 [K04448]
* TP53 (105291226): cellular tumor antigen p53 isoform X1 [K04451]
* AKT3 (105298702): RAC-gamma serine/threonine-protein kinase isoform X1 [K04456; EC 2.7.11.1]
* 105300159: RAC-beta serine/threonine-protein kinase isoform X2 [K04456; EC 2.7.11.1]
* AKT1 (105303899): RAC-alpha serine/threonine-protein kinase [K04456; EC 2.7.11.1]
* MAP3K14 (105303461): mitogen-activated protein kinase kinase kinase 14 [K04466; EC 2.7.11.25]
* CHUK (105304619): inhibitor of nuclear factor kappa-B kinase subunit alpha isoform X1 [K04467; EC 2.7.11.10]
* NFKB2 (105309663): nuclear factor NF-kappa-B p100 subunit isoform X1 [K04469]
* 105307128: G1/S-specific cyclin-D1 [K04503]
* STAT3 (105306294): signal transducer and activator of transcription 3 isoform X1 [K04692]
* IRF9 (105309384): interferon regulatory factor 9 isoform X1 [K04693]
* BID (105297238): BH3-interacting domain death agonist isoform X2 [K04726]
* MYD88 (105295639): myeloid differentiation primary response protein MyD88 [K04729]
* IRAK1 (105302526): interleukin-1 receptor-associated kinase 1 isoform X1 [K04730; EC 2.7.11.1]
* 105310642: interleukin-1 receptor-associated kinase 1-like [K04730; EC 2.7.11.1]
* IRAK4 (105297485): interleukin-1 receptor-associated kinase 4 isoform X1 [K04733; EC 2.7.11.1]
* NFKBIA (105303182): NF-kappa-B inhibitor alpha [K04734]
* RELA (105297999): transcription factor p65 [K04735]
* IFNAR1 (105295861): interferon alpha/beta receptor 1 [K05130]
* IFNAR2 (105301255): interferon alpha/beta receptor 2 isoform X1 [K05131]
* IL6 (105293152): interleukin-6 isoform X2 [K05405]
* TBK1 (105301118): serine/threonine-protein kinase TBK1 isoform X1 [K05410; EC 2.7.11.10]
* IRF3 (105301733): interferon regulatory factor 3 [K05411]
* 105298437: interferon alpha [K05414]
* 105309143: interferon alpha [K05414]
* 105309144: interferon alpha [K05414]
* 105309148: interferon alpha [K05414]
* IFNB1 (105309141): interferon beta [K05415]
* TAP1 (105300966): antigen peptide transporter 1 isoform X1 [K05653; EC 7.4.2.14]
* TAP2 (105301037): antigen peptide transporter 2 [K05654; EC 7.4.2.14]
* ITGAL (105304532): integrin alpha-L isoform X1 [K05718]
* LYN (105291403): tyrosine-protein kinase Lyn isoform X1 [K05854; EC 2.7.10.2]
* SYK (105300248): tyrosine-protein kinase SYK isoform X1 [K05855; EC 2.7.10.2]
* PLCG2 (105289863): 1-phosphatidylinositol 4,5-bisphosphate phosphodiesterase gamma-2 [K05859; EC 3.1.4.11]
* NFKBIE (105288499): NF-kappa-B inhibitor epsilon [K05872]
* RBPJ (105295656): recombining binding protein suppressor of hairless isoform X1 [K06053]
* RBPJL (105298219): recombining binding protein suppressor of hairless-like protein isoform X1 [K06053]
* HES1 (105306395): transcription factor HES-1 [K06054]
* SNW1 (105290100): SNW domain-containing protein 1 [K06063]
* NCOR2 (105306186): nuclear receptor co-repressor 2 [K06065]
* CIRSR (105290291): CBF1 interacting corepressor [K06066]
* HDAC1 (105290575): histone deacetylase 1 [K06067; EC 3.5.1.98]
* HDAC2 (105295257): histone deacetylase 2 [K06067; EC 3.5.1.98]
* CD44 (105289974): CD44 antigen isoform X2 [K06256]
* CD3D (105310192): T-cell surface glycoprotein CD3 delta chain [K06450]
* CD3E (105309263): T-cell surface glycoprotein CD3 epsilon chain [K06451]
* CD3G (105310193): T-cell surface glycoprotein CD3 gamma chain [K06452]
* CD247 (105301511): T-cell surface glycoprotein CD3 zeta chain [K06453]
* CD19 (105304584): B-lymphocyte antigen CD19 [K06465]
* ICAM1 (105305590): intercellular adhesion molecule 1 [K06490]
* CD58 (105297906): lymphocyte function-associated antigen 3 [K06492]
* RB1 (105300023): retinoblastoma-associated protein [K06618]
* E2F3 (105293923): transcription factor E2F3 isoform X1 [K06620]
* CDKN1B (105302792): cyclin-dependent kinase inhibitor 1B [K06624]
* CDKN1A (105288383): cyclin-dependent kinase inhibitor 1 [K06625]
* CCNE2 (105308799): G1/S-specific cyclin-E2 isoform X1 [K06626]
* CCNA1 (105293290): cyclin-A1 [K06627]
* CCNA2 (105302217): cyclin-A2 [K06627]
* MDM2 (105301329): E3 ubiquitin-protein ligase Mdm2 [K06643; EC 2.3.2.27]
* ADRM1 (105301411): proteasomal ubiquitin receptor ADRM1 isoform X1 [K06691]
* 105293481: H-2 class I histocompatibility antigen, Q10 alpha chain-like isoform X3 [K06751]
* 105305341: HLA class I histocompatibility antigen, B-14 alpha chain-like [K06751]
* 105309601: patr class I histocompatibility antigen, A-2 alpha chain-like [K06751]
* 105309848: HLA class I histocompatibility antigen, B-38 alpha chain-like isoform X2 [K06751]
* 105309864: HLA class I histocompatibility antigen, B-54 alpha chain-like [K06751]
* 105310129: HLA class I histocompatibility antigen, B-40 alpha chain-like [K06751]
* 105311725: HLA class I histocompatibility antigen, B-54 alpha chain-like [K06751]
* 105300960: HLA class II histocompatibility antigen, DQ alpha 2 chain-like [K06752]
* 105300961: HLA class II histocompatibility antigen, DQ beta 1 chain isoform X1 [K06752]
* 105300962: HLA class II histocompatibility antigen, DQ alpha 2 chain-like [K06752]
* 105300964: HLA class II histocompatibility antigen, DO beta chain [K06752]
* 105300969: HLA class II histocompatibility antigen, DM beta chain [K06752]
* 105300971: HLA class II histocompatibility antigen, DM alpha chain isoform X3 [K06752]
* 105300973: HLA class II histocompatibility antigen, DO alpha chain isoform X1 [K06752]
* 105301004: LOW QUALITY PROTEIN: DLA class II histocompatibility antigen, DR-1 beta chain-like [K06752]
* 105301039: LOW QUALITY PROTEIN: HLA class II histocompatibility antigen, DP beta 1 chain [K06752]
* 105305274: HLA class II histocompatibility antigen, DR alpha chain [K06752]
* 105305333: DLA class II histocompatibility antigen, DR-1 beta chain [K06752]
* 105309227: HLA class II histocompatibility antigen, DR beta 5 chain-like [K06752]
* 105310204: SLA class II histocompatibility antigen, DQ haplotype D alpha chain-like [K06752]
* 105310338: HLA class II histocompatibility antigen, DQ beta 1 chain-like [K06752]
* IKBKB (105301022): inhibitor of nuclear factor kappa-B kinase subunit beta [K07209; EC 2.7.11.10]
* IKBKG (105302532): NF-kappa-B essential modulator [K07210]
* IKBKE (105300734): LOW QUALITY PROTEIN: inhibitor of nuclear factor kappa-B kinase subunit epsilon [K07211; EC 2.7.11.10]
* BTK (105308057): tyrosine-protein kinase BTK [K07370; EC 2.7.10.2]
* BLNK (105301399): B-cell linker protein [K07371]
* VIM (105294910): vimentin [K07606]
* B2M (105288712): beta-2-microglobulin isoform X2 [K08055]
* PDIA3 (105288697): protein disulfide-isomerase A3 [K08056; EC 5.3.4.1]
* CALR (105307175): calreticulin [K08057]
* TAPBP (105300989): tapasin isoform X1 [K08058]
* 105293163: cytochrome c [K08738]
* RELB (105297418): transcription factor RelB [K09253]
* RUNX3 (105290674): runt-related transcription factor 3 [K09279]
* E2F2 (105290449): transcription factor E2F2 isoform X1 [K09389]
* IRF7 (105305954): interferon regulatory factor 7 [K09447]
* TRAF5 (105295002): TNF receptor-associated factor 5 isoform X2 [K09849]
* DDB2 (105290030): DNA damage-binding protein 2 isoform X1 [K10140]
* CCND2 (105293261): G1/S-specific cyclin-D2 [K10151]
* CCND3 (105288434): G1/S-specific cyclin-D3 [K10152]
* TLR2 (105291526): toll-like receptor 2 [K10159]
* NEDD4 (105294291): E3 ubiquitin-protein ligase NEDD4 isoform X1 [K10591; EC 2.3.2.26]
* SEM1 (105294208): 26S proteasome complex subunit SEM1 [K10881]
* JAK1 (105298360): tyrosine-protein kinase JAK1 isoform X1 [K11217; EC 2.7.10.2]
* JAK3 (105296612): tyrosine-protein kinase JAK3 [K11218; EC 2.7.10.2]
* TYK2 (105305596): non-receptor tyrosine-protein kinase TYK2 isoform X1 [K11219; EC 2.7.10.2]
* STAT1 (105289309): signal transducer and activator of transcription 1-alpha/beta [K11220]
* STAT2 (105302576): signal transducer and activator of transcription 2 isoform X2 [K11221]
* SIN3A (105306854): paired amphipathic helix protein Sin3a [K11644]
* USP7 (105290919): ubiquitin carboxyl-terminal hydrolase 7 isoform X1 [K11838; EC 3.4.19.12]
* TNFAIP3 (105289467): tumor necrosis factor alpha-induced protein 3 [K11859; EC 3.4.19.12]
* ISG15 (105309830): ubiquitin-like protein ISG15 [K12159]
* RIGI (105306475): probable ATP-dependent RNA helicase DDX58 [K12646; EC 5.6.2.6]
* MAVS (105298539): mitochondrial antiviral-signaling protein [K12648]
* 105292357: C-X-C motif chemokine 10 [K12671]
* 105301000: bcl-2 homologous antagonist/killer [K14021]
* 111728746: bcl-2 homologous antagonist/killer-like [K14021]
* 105289237: 2'-5'-oligoadenylate synthase 1-like [K14216; EC 2.7.7.84]
* OAS2 (105289390): LOW QUALITY PROTEIN: 2'-5'-oligoadenylate synthase 2 [K14216; EC 2.7.7.84]
* EIF2AK2 (105292967): interferon-induced, double-stranded RNA-activated protein kinase [K16195; EC 2.7.11.1]
* BCL2L11 (105303970): bcl-2-like protein 11 isoform X1 [K16341]
* E2F1 (105304277): transcription factor E2F1 [K17454]
* SAP30L (105289959): histone deacetylase complex subunit SAP30 [K19202]
* SAP30 (105292209): histone deacetylase complex subunit SAP30 [K19202]
* TAPBPL (105295974): tapasin-related protein isoform X1 [K28445]

Name of this pathway: Epstein-Barr virus infection - Pteropus vampyrus (large flying fox)
KEGG pathway pvp05169
Class: Human Diseases > Infectious disease: viral

Epstein-Barr virus (EBV) is a gamma-herpes virus that widely infects human populations predominantly at an early age but remains mostly asymptomatic. EBV has been linked to a wide spectrum of human malignancies, including nasopharyngeal carcinoma and other hematologic cancers, like Hodgkin's lymphoma, Burkitt's lymphoma (BL), B-cell immunoblastic lymphoma in HIV patients, and posttransplant-associated lymphoproliferative diseases.  EBV has the unique ability to establish life-long latent infection in primary human B lymphocytes. During latent infection, EBV expresses a small subset of genes, including 6 nuclear antigens (EBNA-1, -2, -3A, -3B, -3C, and -LP), 3 latent membrane proteins (LMP-1, -2A, and -2B), 2 small noncoding RNAs (EBER-1 and 2). On the basis of these latent gene expression, three different latency patterns associated with the types of cancers are recognized.
